Butanoate metabolism in Sulcia muelleri (strain DMIN)
Subsystem of Path2Models BMID000000141109, a genome-scale metabolic model of Sulcia muelleri (strain DMIN). It holds 5 reactions and 8 genes.
The model assigns no subsystems; reactions are grouped by the KEGG pathway of their KEGG reaction, so a group may be only a fragment of its pathway. Arrows are two-way because the pipeline did not curate directions.

reaction | equation | compartment | EC | gene rule | PMID
butanal:NADP+ oxidoreductase (CoA-acylating) | H(+) + butanoyl-CoA + NADPH ⇌ butanal + CoA + NADP(+) | intracellular | 1.2.1.10, 1.2.1.57 | - | -
R03545 | H(+) + butanal + NADPH ⇌ butan-1-ol + NADP(+) | intracellular | 1.1.1.- | - | -
pyruvate:pyruvate acetaldehydetransferase (decarboxylating) | H(+) + 2 pyruvate ⇌ CO(2) + 2-acetyllactate | intracellular | 2.2.1.6, 4.1.3.18 | DMIN_02580 or DMIN_02590 or MetaCyc_GH69_260_MONOMER | -
pyruvate:ferredoxin 2-oxidoreductase (CoA-acetylating) | H(+) + CO(2) + reduced ferredoxin + acetyl-CoA(4-) ⇌ CoA + oxidized ferredoxin + pyruvate | intracellular | 1.2.7.-, 1.2.7.1 | DMIN_00990 or DMIN_01770 or DMIN_02070 or DMIN_02490 or DMIN_02500 | -
Acetyl-CoA:formate C-acetyltransferase | CoA + pyruvate ⇌ acetyl-CoA(4-) + formate | intracellular | 1.97.1.4, 2.3.1.54 | DMIN_00990 or DMIN_01770 or DMIN_02070 or DMIN_02490 or DMIN_02500 | -

Genes: DMIN_02580, DMIN_02590, MetaCyc_GH69_260_MONOMER, DMIN_00990, DMIN_01770, DMIN_02070, DMIN_02490, DMIN_02500